Pathway: Chlorocyclohexane and chlorobenzene degradation - Cytobacillus kochii
KEGG pathway bko00361
Organism: Cytobacillus kochii (Prokaryotes > Bacteria > Bacilli > Cytobacillus)
Genes are placed on KEGG's reference pathway by orthology. The organism may not use every step.
Class: Metabolism > Xenobiotics biodegradation and metabolism

[Reactions]
- Chloroacetic acid => Glycolate. Chloroacetic acid + H2O <=> Glycolate + Hydrochloric acid (R05287, EC 3.8.1.2). Catalysed by 2-haloacid dehalogenase: CKF48_04775.
- 3-Chloro-cis,cis-muconate => Protoanemonin. 3-Chloro-cis,cis-muconate <=> Protoanemonin + Hydrochloric acid + CO2 (R05390, EC 5.5.1.1). Catalysed by muconate cycloisomerase: CKF48_05525.
- 4-Chlorocatechol => 5-Chloro-2-hydroxymuconic semialdehyde. 4-Chlorocatechol + Oxygen <=> 5-Chloro-2-hydroxymuconic semialdehyde (R05406, EC 1.13.11.2). Catalysed by catechol 2,3-dioxygenase: CKF48_08235.
